chlorophyll a degradation I

Organism: Quercus suber
Source: CorkoakCyc enzyme list, placed on PMN pathways by enzyme name (computationally predicted pathway/genome database)

Identifier: PWY-5098
Pathway class: Chlorophyll a Degradation
Evidence in the reference record: computational

Summary (from the reference record of this pathway):
General Information: Chlorophyll degradation, corresponding to the loss of green color, is an integral part of leaf senescence and fruit ripening [PMID 16113212, 15012204, 10767575, 12675736]. Chlorophyll degradation occurs in plastids and is divided into early steps which are common to all plants and lead to the production of a colourless, blue-fluorescing intermediate (primary fluorescent chlorophyll catabolite or pFCC) via the formation of a red chlorophyll catabolite (RCC). The final steps of chlorophyll catabolism are species-specific and involve a diversity of modifications of pFCC before the catabolites are finally stored in the vacuole in the form of NCCs [PMID 15012204, 16448336]. NCCs share a common tetrapyrrolic skeleton with an oxygenolytically opened porphyrin macrocycle, with peripheral, species-specific modification at several side chains within different NCCs. The final conversion of modified FCCs to NCCs is a non-enzymatic reaction catalyzed by the acidic vacuolar pH. Enzymatic steps: One of the first step of chlorophyll degradation is dephytylation, or removal of the phytol moiety of the compound. A substantial portion of this phytol remains esterified with fatty acids and with acetic acid, whilst the rest is photooxidatively converted into various isoprenoid compounds. This step is catalyzed by chlorophyllases which have been described in several plants species (for review see [PMID 16448336]) and acts primarily on chlorophyll a. The second enzyme of the pathway, Mg dechelatase, remains elusive. This enzyme catalyzes the release of Mg2+ from chlorophyllide a in exchange from two protons to form pheophorbide a. Since the purification of the protein has been unsuccessful and has led to the detection of a low-molecular-weight compound rather than a protein, the removal of Mg2+ from chlorophyllide a has been postulated to be performed by a 'Mg-dechelating substance', or MCS. It is uncertain whether MCS represents an active cofactor of Mg-dechelatase. The structure of either Mg-dechelatase or MCS remains to be determined [PMID 16448336]. The next two steps are decisive in the loss of green colour. The ring-opening of, and production of the first identifiable colourless product pFCC from pheophorbide a requires two proteins from gerontoplasts membranes and stroma. Opening of the ring through oxygenolysis of pheophorbide a is catalyzed by the membrane-localized, nonheme iron-containing monooxygenase, pheophorbide a oxygenase (PaO) which yields red bilin RCC. This compound is channeled to RCCR which further reduces it to form pFCC. Both enzymes use reduced ferredoxin as immediate electron donor[PMID 15012204].

Reactions in order:
1. chlorophyll a + H2O => H+ + chlorophyllide a + phytol (EC 3.1.1.14; RXN-7738)
   enzyme: Chlorophyllase, encoded by LOC112028542, LOC112012335, LOC111985871
2. chlorophyllide a + 2 H+ => pheophorbide a + Mg2+ (EC 4.99.1.10; RXN-7739)
   enzyme: magnesium dechelatase, encoded by LOC112030813
3. pheophorbide a + dioxygen + 2 reduced ferredoxin [iron-sulfur] cluster + 2 H+ => epoxypheophorbide a + H2O + 2 oxidized ferredoxin [iron-sulfur] cluster (RXN-17252)
   enzyme: pheophorbide a oxygenase, encoded by LOC111991077, LOC111991078, LOC112031559, LOC112039173, LOC111988433
4. epoxypheophorbide a + H2O => red chlorophyll catabolite (RXN-17253; spontaneous)
5. red chlorophyll catabolite + 2 reduced ferredoxin [iron-sulfur] cluster + 2 H+ => primary fluorescent chlorophyll catabolite + 2 oxidized ferredoxin [iron-sulfur] cluster (EC 1.3.7.12; RXN-7741)
   enzyme: red chlorophyll catabolite reductase, encoded by LOC111998865, LOC111998868
6. pheophorbide a + H2O + H+ => pyropheophorbide a + methanol + CO2 (EC 3.1.1.82; 3.1.1.82-RXN)
   enzyme: pheophorbidase, encoded by LOC112008385, LOC112039725
   follows step 2

Genes (13): LOC112028542, LOC112012335, LOC111985871, LOC112030813, LOC111991077, LOC111991078, LOC112031559, LOC112039173, LOC111988433, LOC111998865, LOC111998868, LOC112008385, LOC112039725
